Oryza sativa japonica: enzymatic reactions outside pathways, EC 1.6

Source: OryzaCyc

Reactions:
- 1,2-dihydro-β-NAD + H+ + dioxygen => NAD+ + hydrogen peroxide (EC 1.6.3.5; RXN-16775)
   enzyme: renalase, encoded by Os03g0784000, Os12g0597400
- ETR-Quinones + NADH [in] + H+ [in] => ETR-Quinols + NAD+ [in] (EC 1.6.5.9; 1.6.99.5-RXN)
   enzyme: NADH:ubiquinone reductase (non-electrogenic), encoded by Os01g0830100, Os06g0684000, Os08g0141400, Os05g0331200, Os07g0564500, Os06g0214900
- NADPH + 2 quinone + H+ => NADP+ + 2 semiquinone (EC 1.6.5.5; QOR-RXN)
   enzyme: NADPH:quinone reductase, encoded by Os02g0805600, Os09g0503100, Os04g0358000, Os05g0313500, Os04g0359700, Os09g0503000, Os04g0359100, Os09g0502500, Os01g0753100, Os04g0372700
- 1,2-dihydro-β-NADP + H+ + dioxygen => NADP+ + hydrogen peroxide (EC 1.6.3.5; RXN-15116)
   enzyme: renalase, encoded by Os03g0784000, Os12g0597400
- 2 FERRICYTOCHROME-B5 + NADH => 2 FERROCYTOCHROME-B5 [cytosol] + NAD+ [cytosol] + H+ [cytosol] (EC 1.6.2.2; CYTOCHROME-B5-REDUCTASE-RXN)
   enzyme: cytochrome-b5 reductase, encoded by Os01g0174300, Os05g0488900, Os09g0530900, Os01g0814900
- 1,6-dihydro-β-NADP + H+ + dioxygen <=> NADP+ + hydrogen peroxide (EC 1.6.3.5; RXN-16773)
   enzyme: renalase, encoded by Os03g0784000, Os12g0597400
- NAD(P)H + H+ + dioxygen => NAD(P)+ + hydrogen peroxide (EC 1.6.3.1; RXN-10745)
   enzyme: NAD(P)H oxidase (H2O2-forming), encoded by Os05g0528000, Os01g0734333, Os12g0541300, Os05g0465800, Os01g0734466, Os01g0360200, Os08g0453700, Os01g0734200, Os01g0835500, Os09g0438000, Os11g0537400
- 1,6-dihydro-β-NAD + H+ + dioxygen <=> NAD+ + hydrogen peroxide (EC 1.6.3.5; RXN-16774)
   enzyme: renalase, encoded by Os03g0784000, Os12g0597400
- a quinone + NAD(P)H + H+ => a quinol + NAD(P)+ (EC 1.6.5.2; RXN0-7386)
   enzyme: NAD(P)H dehydrogenase (quinone), encoded by Os01g0953600, Os10g0436800, Os03g0748500, Os01g0784800, Os05g0501300, Os01g0954000, Os08g0139200
- 2 monodehydroascorbate radical + NADH => H+ + 2 L-ascorbate + NAD+ (EC 1.6.5.4; 1.6.5.4-RXN)
   enzyme: monodehydroascorbate reductase (NADH), encoded by Os02g0707100, Os02g0707000, Os09g0567300, Os08g0557600, Os08g0151800
- n Oxidized-hemoproteins + NADPH + H+ => n Reduced-hemoproteins + NADP+ (EC 1.6.2.4; NADPH--FERRIHEMOPROTEIN-REDUCTASE-RXN)
   enzyme: NADPH--hemoprotein reductase, encoded by Os08g0243500, Os04g0653400, Os09g0558900
- a quinone + NADPH + H+ <=> a quinol + NADP+ (EC 1.6.5.10; RXN0-7385)
   enzyme: NADPH dehydrogenase (quinone), encoded by Os04g0496150
